Cell division > meiotic recombination > meiotic crossover > class I interference-sensitive crossover pathway > MutL-gamma endonuclease heterodimer > component MLH3
Spirodela polyrhiza, MapMan bin assignment (MapMan store resource 545)

Identifier: 13.3.5.1.2.2
Parent bin: Cell division > meiotic recombination > meiotic crossover > class I interference-sensitive crossover pathway > MutL-gamma endonuclease heterodimer

Genes assigned to this bin (1):
- spipo14g0048400
